A KEGG organism pathway
Organism: Phytobacter diazotrophicus (Prokaryotes > Bacteria > Enterobacteria > Phytobacter)
The steps and any description are KEGG's general ones. This genome's genes are matched to them by orthology.

Reaction sequence 1 (genes listed for only part of it):
(1) Pyruvate => (R)-2-Methylmalate. Reaction R07399. No gene is listed for this step.
(2) (R)-2-Methylmalate <=> 2-Methylmaleate. (R)-2-Methylmalate <=> 2-Methylmaleate + H2O (R03896, EC 4.2.1.35). Catalysed by 3-isopropylmalate/(R)-2-methylmalate dehydratase large subunit: leuC (HHA33_23900); 3-isopropylmalate/(R)-2-methylmalate dehydratase small subunit: leuD (HHA33_23905).
(3) 2-Methylmaleate <=> D-erythro-3-Methylmalate. 2-Methylmaleate + H2O <=> D-erythro-3-Methylmalate (R03898, EC 4.2.1.35). Catalysed by 3-isopropylmalate/(R)-2-methylmalate dehydratase large subunit: leuC; 3-isopropylmalate/(R)-2-methylmalate dehydratase small subunit: leuD.
(4) D-erythro-3-Methylmalate <=> 2-Oxobutanoate. 2-Oxobutanoate + CO2 + NADH + H+ <=> D-erythro-3-Methylmalate + NAD+ (R00994, EC 1.1.1.85). Catalysed by 3-isopropylmalate dehydrogenase: leuB (HHA33_23895).

Further reactions:
Pyruvate => (S)-2-Acetolactate. (S)-2-Acetolactate + CO2 <=> 2 Pyruvate (R00226, EC 2.2.1.6). Catalysed by acetolactate synthase I/II/III large subunit: HHA33_01350, ilvB (HHA33_02405), alsS (HHA33_16540), ilvI (HHA33_23875); acetolactate synthase I/III small subunit: ilvN (HHA33_02410), ilvN (HHA33_23870); acetolactate synthase II small subunit: ilvM (HHA33_01345).
(S)-2-Acetolactate => (R)-Acetoin. (S)-2-Acetolactate <=> (R)-Acetoin + CO2 (R02948, EC 4.1.1.5). Catalysed by acetolactate decarboxylase: budA (HHA33_16545).
Itaconate <=> Itaconyl-CoA. ATP + Itaconate + CoA <=> ADP + Orthophosphate + Itaconyl-CoA (R02404, EC 6.2.1.5). Catalysed by succinyl-CoA synthetase alpha subunit: sucD (HHA33_20135); succinyl-CoA synthetase beta subunit: sucC (HHA33_20140).

Name of this pathway: C5-Branched dibasic acid metabolism - Phytobacter diazotrophicus
KEGG pathway pdz00660
Class: Metabolism > Carbohydrate metabolism
